A KEGG organism pathway
Organism: Arthrobacter zhaoxinii (Prokaryotes > Bacteria > Actinomycetota > Arthrobacter)
Genes are placed on KEGG's reference pathway by orthology. The organism may not use every step.

Reactions:
* UDP-glucose => UDP-glucuronate. UDP-glucose + H2O + 2 NAD+ <=> UDP-glucuronate + 2 NADH + 2 H+ (R00286, EC 1.1.1.22). Catalysed by UDPglucose 6-dehydrogenase: N2K95_04760.
* L-Gulonate <=> L-Gulono-1,4-lactone. L-Gulono-1,4-lactone + H2O <=> L-Gulonate (R02933, EC 3.1.1.17). Catalysed by gluconolactonase: N2K95_14510.
* L-Ribulose 5-phosphate <=> D-Xylulose 5-phosphate (R05850, EC 5.1.3.4). Catalysed by L-ribulose-5-phosphate 4-epimerase: N2K95_16010.
* L-Galactose => L-Galactono-1,4-lactone. L-Galactose + NAD+ <=> L-Galactono-1,4-lactone + NADH + H+ (R07675, EC 1.1.1.122). Catalysed by D-threo-aldose 1-dehydrogenase: N2K95_05895.
* D-Glucuronolactone <=> D-Glucarate. D-Glucuronolactone + NAD+ + 2 H2O <=> D-Glucarate + NADH + H+ (R02957, EC 1.2.1.3). Catalysed by aldehyde dehydrogenase (NAD+): N2K95_00345.
* 2,5-Dioxopentanoate <=> 2-Oxoglutarate. 2,5-Dioxopentanoate + NADP+ + H2O <=> 2-Oxoglutarate + NADPH + H+ (R00264, EC 1.2.1.3). Catalysed by aldehyde dehydrogenase (NAD+): N2K95_00345.

This pathway is Ascorbate and aldarate metabolism - Arthrobacter zhaoxinii.
KEGG pathway azx00053
Class: Metabolism > Carbohydrate metabolism
